One subsystem of AGORA2 Dorea formicigenerans ERR1022384, a genome-scale metabolic model of Dorea formicigenerans ERR1022384, version 2.01: 177 reactions and 21 genes (part 1 of 2).

reaction | equation | compartment | EC | gene rule | PMID
14-methyl-hexa-decanoyl-ACP[acyl-carrier-protein] transferase | 14-methyl-hexa-decanoyl-ACP + Coenzyme A <=> acyl carrier protein + fa12coa,Anteiso-C17:0 CoA Anteisoheptadecanoyl-CoA | cytosol | 2.3.1.180 | ERR1022384.contigs.RAST.CDS.1814 or ERR1022384.contigs.RAST.CDS.2421 | -
2-methylbutanoyl-CoA[acyl-carrier-protein] transferase | 2-methylbutanoyl-CoA(4-) + acyl carrier protein <=> 2-methylbutanoyl-ACP,2-methylbutyryl-ACP + Coenzyme A | cytosol | 2.3.1.180 | ERR1022384.contigs.RAST.CDS.1814 or ERR1022384.contigs.RAST.CDS.2421 | -
12-methyl-tetra-decanoyl-ACP[acyl-carrier-protein] transferase | 12-methyl-tetra-decanoyl-ACP + Coenzyme A <=> acyl carrier protein + fa4coa,Anteiso-C15:0 CoA Anteisopentadecanoyl-CoA | cytosol | 2.3.1.180 | ERR1022384.contigs.RAST.CDS.2421 or ERR1022384.contigs.RAST.CDS.1814 | -
2-methylpropionyl-CoA[acyl-carrier-protein] transferase | acyl carrier protein + isobutyryl-CoA(4-) <=> 2-methylpropionyl-ACP,isobutyryl-ACP + Coenzyme A | cytosol | 2.3.1.180 | ERR1022384.contigs.RAST.CDS.1814 or ERR1022384.contigs.RAST.CDS.2421 | -
14-methyl-pentadecanoyl-ACP[acyl-carrier-protein] transferase | 14-methyl-pentadecanoyl-ACP + Coenzyme A <=> acyl carrier protein + fa6coa,Iso-C16:0 CoA Isohexadecanoyl-CoA | cytosol | 2.3.1.180 | ERR1022384.contigs.RAST.CDS.1814 or ERR1022384.contigs.RAST.CDS.2421 | -
15-methyl-hexa-decanoyl-ACP[acyl-carrier-protein] transferase | 15-methyl-hexa-decanoyl-ACP + Coenzyme A <=> acyl carrier protein + fa11coa, Iso-C17:0 CoA Isoheptadecanoyl-CoA | cytosol | 2.3.1.180 | ERR1022384.contigs.RAST.CDS.1814 or ERR1022384.contigs.RAST.CDS.2421 | -
13-methyl-tetra-decanoyl-ACP[acyl-carrier-protein] transferase | 13-methyl-tetra-decanoyl-ACP + Coenzyme A <=> acyl carrier protein + fa3coa,Iso-C15:0 CoA Isopentadecanoyl-CoA | cytosol | 2.3.1.180 | ERR1022384.contigs.RAST.CDS.1814 or ERR1022384.contigs.RAST.CDS.2421 | -
12-methyl-tridecanoyl-ACP[acyl-carrier-protein] transferase | 12-methyl-tridecanoyl-ACP + Coenzyme A <=> acyl carrier protein + fa1coa,Iso-C14:0 CoA Isotetradecanoyl-CoA | cytosol | 2.3.1.180 | ERR1022384.contigs.RAST.CDS.1814 or ERR1022384.contigs.RAST.CDS.2421 | -
3-methylbutanoyl-CoA[acyl-carrier-protein] transferase | acyl carrier protein + Isovaleryl-CoA <=> 3-methylbutanoyl-ACP,isovaleryl-ACP + Coenzyme A | cytosol | 2.3.1.180 | ERR1022384.contigs.RAST.CDS.1814 or ERR1022384.contigs.RAST.CDS.2421 | -
hexadecanoyl-ACP[acyl-carrier-protein] transferase | Coenzyme A + Palmitoyl-ACP (n-C16:0ACP) <=> acyl carrier protein + Palmitoyl-CoA (n-C16:0CoA) | cytosol | 2.3.1.180 | ERR1022384.contigs.RAST.CDS.1814 or ERR1022384.contigs.RAST.CDS.2421 | -
stearyl-ACP[acyl-carrier-protein] transferase | Coenzyme A + Octadecanoyl-ACP (n-C18:0ACP) <=> acyl carrier protein + Stearoyl-CoA (n-C18:0CoA) | cytosol | 2.3.1.180 | ERR1022384.contigs.RAST.CDS.2421 or ERR1022384.contigs.RAST.CDS.1814 | -
tetradecanoyl-ACP[acyl-carrier-protein] transferase | Coenzyme A + Myristoyl-ACP (n-C14:0ACP) <=> acyl carrier protein + Tetradecanoyl-CoA (n-C14:0CoA) | cytosol | 2.3.1.180 | ERR1022384.contigs.RAST.CDS.2421 or ERR1022384.contigs.RAST.CDS.1814 | -
myristoyl-1-acylglycerol-3-phosphate O-acyltransferase | 1-tetradecanoyl-sn-glycerol 3-phosphate + Tetradecanoyl-CoA (n-C14:0CoA) => Coenzyme A + 1,2-ditetradecanoyl-sn-glycerol 3-phosphate | cytosol | 2.3.1.51 | ERR1022384.contigs.RAST.CDS.1019 or ERR1022384.contigs.RAST.CDS.1783 | -
CDP-diacylglycerol synthetase (n-C14:0) | CTP + proton + 1,2-ditetradecanoyl-sn-glycerol 3-phosphate => CDP-1,2-ditetradecanoylglycerol + Diphosphate | cytosol | 2.7.7.41 | ERR1022384.contigs.RAST.CDS.1598 | -
Phosphatidylglycerol synthase (n-C14:0) | CDP-1,2-ditetradecanoylglycerol + Glycerol 3-phosphate => CMP + proton + Phosphatidylglycerophosphate (ditetradecanoyl, n-C14:0) | cytosol | 2.7.8.5 | ERR1022384.contigs.RAST.CDS.1086 or ERR1022384.contigs.RAST.CDS.2846 | -
phosphatidylglycerol phosphate phosphatase (n-C14:0) | Water + Phosphatidylglycerophosphate (ditetradecanoyl, n-C14:0) => Phosphatidylglycerol (ditetradecanoyl, n-C14:0) + hydrogenphosphate | cytosol | 3.1.3.27 | ERR1022384.contigs.RAST.CDS.1441 | -
myristoyl-cardiolipin synthase | 2 Phosphatidylglycerol (ditetradecanoyl, n-C14:0) <=> cardiolipin (tetratetradecanoyl, n-C14:0) + Glycerol | cytosol | 2.7.8.- | ERR1022384.contigs.RAST.CDS.1081 or ERR1022384.contigs.RAST.CDS.2793 | -
palmitoyl-cardiolipin synthase | 2 Phosphatidylglycerol (dihexadecanoyl, n-C16:0) <=> cardiolipin (tetrahexadecanoyl, n-C16:0) + Glycerol | cytosol | 2.7.8.- | ERR1022384.contigs.RAST.CDS.1081 or ERR1022384.contigs.RAST.CDS.2793 | -
stearoyl-cardiolipin synthase | 2 Phosphatidylglycerol (dioctadecanoyl, n-C18:0) <=> cardiolipin (tetraoctadecanoyl, n-C18:0) + Glycerol | cytosol | 2.7.8.- | ERR1022384.contigs.RAST.CDS.2793 or ERR1022384.contigs.RAST.CDS.1081 | -
anteisopentadecanoyl-cardiolipin synthase | 2 Phosphatidylglycerol (12-methyl-tetradecanoyl, anteiso-C15) <=> cardiolipin (12-methyl-tetradecanoyl, anteiso-C15) + Glycerol | cytosol | 2.7.8.- | ERR1022384.contigs.RAST.CDS.1081 or ERR1022384.contigs.RAST.CDS.2793 | -
anteisoheptadecanoyl-cardiolipin synthase | 2 Phosphatidylglycerol (14-methyl-hexadecanoyl, anteiso-C17) <=> cardiolipin (14-methyl-hexadecanoyl, anteiso-C17) + Glycerol | cytosol | 2.7.8.- | ERR1022384.contigs.RAST.CDS.1081 or ERR1022384.contigs.RAST.CDS.2793 | -
isotetradecanoyl-cardiolipin synthase | 2 Phosphatidylglycerol (12-methyltridecanoyl, iso-C14) <=> cardiolipin (12-methyl-tridecanoyl, iso-C14) + Glycerol | cytosol | 2.7.8.- | ERR1022384.contigs.RAST.CDS.2793 or ERR1022384.contigs.RAST.CDS.1081 | -
isopentadecanoyl-cardiolipin synthase | 2 Phosphatidylglycerol (13-methyltetradecanoyl, iso-C15) <=> cardiolipin (13-methyl-tetradecanoyl, iso-C15) + Glycerol | cytosol | 2.7.8.- | ERR1022384.contigs.RAST.CDS.1081 or ERR1022384.contigs.RAST.CDS.2793 | -
isohexadecanoyl-cardiolipin synthase | 2 Phosphatidylglycerol (14-methylpentadecanoyl, iso-C16) <=> cardiolipin (14-methyl-pentadecanoyl, iso-C16) + Glycerol | cytosol | 2.7.8.- | ERR1022384.contigs.RAST.CDS.2793 or ERR1022384.contigs.RAST.CDS.1081 | -
isoheptadecanoyl-cardiolipin synthase | 2 Phosphatidylglycerol (15-methyl-hexadecanoyl, iso-C17) <=> cardiolipin (15-methyl-hexadecanoyl, iso-C17) + Glycerol | cytosol | 2.7.8.- | ERR1022384.contigs.RAST.CDS.2793 or ERR1022384.contigs.RAST.CDS.1081 | -
Glycerol Kinase | ATP + Glycerol => ADP + Glycerol 3-phosphate + proton | cytosol | 2.7.1.30 | ERR1022384.contigs.RAST.CDS.193 | -
glycerol-3-phosphate acyltransferase (C12:0) | Dodecanoyl-ACP (n-C12:0ACP) + Glycerol 3-phosphate => 1-acyl-sn-glycerol 3-phosphate(2-) + acyl carrier protein | cytosol | 2.3.1.15 | ERR1022384.contigs.RAST.CDS.2984 and ERR1022384.contigs.RAST.CDS.2828 | -
1-tetradecanoyl-sn-glycerol 3-phosphate O-acyltransferase (n-C12:0) | 1-acyl-sn-glycerol 3-phosphate(2-) + Dodecanoyl-ACP (n-C12:0ACP) => acyl carrier protein + 1,2-didodecanoyl-sn-glycerol 3-phosphate | cytosol | 2.3.1.51 | ERR1022384.contigs.RAST.CDS.1019 or ERR1022384.contigs.RAST.CDS.1783 | -
CDP-diacylglycerol synthetase (n-C12:0) | CTP + proton + 1,2-didodecanoyl-sn-glycerol 3-phosphate => CDP-1,2-didodecanoylglycerol + Diphosphate | cytosol | 2.7.7.41 | ERR1022384.contigs.RAST.CDS.1598 | -
Phosphatidylglycerol synthase (n-C12:0) | CDP-1,2-didodecanoylglycerol + Glycerol 3-phosphate => CMP + proton + Phosphatidylglycerophosphate (didodecanoyl, n-C12:0) | cytosol | 2.7.8.5 | ERR1022384.contigs.RAST.CDS.1086 or ERR1022384.contigs.RAST.CDS.2846 | -
phosphatidylglycerol phosphate phosphatase (n-C14:0) | Water + Phosphatidylglycerophosphate (didodecanoyl, n-C12:0) => Phosphatidylglycerol (didodecanoyl, n-C12:0) + hydrogenphosphate | cytosol | 3.1.3.27 | ERR1022384.contigs.RAST.CDS.1441 | -
Phosphatidylserine syntase (n-C12:0) | CDP-1,2-didodecanoylglycerol + L-serine => CMP + proton + phosphatidylserine (didodecanoyl, n-C12:0) | cytosol | 2.7.8.8 | ERR1022384.contigs.RAST.CDS.1385 | -
Phosphatidylserine decarboxylase (n-C12:0) | proton + phosphatidylserine (didodecanoyl, n-C12:0) => Carbon dioxide + phosphatidylethanolamine (didodecanoyl, n-C12:0) | cytosol | 4.1.1.65 | ERR1022384.contigs.RAST.CDS.1386 | -
Lysophospholipase L1 (2-acylglycerophosphotidate, n-C12:0) | 1-acyl-sn-glycerol 3-phosphate(2-) + Water => laurate + Glycerol 3-phosphate + proton | cytosol | 3.1.1.5 | ERR1022384.contigs.RAST.CDS.1653 or ERR1022384.contigs.RAST.CDS.194 | -
glycerol-3-phosphate acyltransferase (C14:0) | Glycerol 3-phosphate + Myristoyl-ACP (n-C14:0ACP) => 1-tetradecanoyl-sn-glycerol 3-phosphate + acyl carrier protein | cytosol | 2.3.1.15 | ERR1022384.contigs.RAST.CDS.2828 and ERR1022384.contigs.RAST.CDS.2984 | -
1-tetradecanoyl-sn-glycerol 3-phosphate O-acyltransferase (n-C14:0) | 1-tetradecanoyl-sn-glycerol 3-phosphate + Myristoyl-ACP (n-C14:0ACP) => acyl carrier protein + 1,2-ditetradecanoyl-sn-glycerol 3-phosphate | cytosol | 2.3.1.51 | ERR1022384.contigs.RAST.CDS.1019 or ERR1022384.contigs.RAST.CDS.1783 | -
Lysophospholipase L1 (2-acylglycerophosphotidate, n-C14:0) | 1-tetradecanoyl-sn-glycerol 3-phosphate + Water => Glycerol 3-phosphate + proton + tetradecanoate (n-C14:0) | cytosol | 3.1.1.5 | ERR1022384.contigs.RAST.CDS.194 or ERR1022384.contigs.RAST.CDS.1653 | -
glycerol-3-phosphate acyltransferase (C14:1) | Glycerol 3-phosphate + cis-tetradec-7-enoyl-[acyl-carrier protein] (n-C14:1) => 1-tetradec-7-enoyl-sn-glycerol 3-phosphate + acyl carrier protein | cytosol | 2.3.1.15 | ERR1022384.contigs.RAST.CDS.2828 and ERR1022384.contigs.RAST.CDS.2984 | -
1-tetradec-7-enoyl-sn-glycerol 3-phosphate O-acyltransferase (n-C14:1) | 1-tetradec-7-enoyl-sn-glycerol 3-phosphate + cis-tetradec-7-enoyl-[acyl-carrier protein] (n-C14:1) => acyl carrier protein + 1,2-ditetradec-7-enoyl-sn-glycerol 3-phosphate | cytosol | 2.3.1.51 | ERR1022384.contigs.RAST.CDS.1783 or ERR1022384.contigs.RAST.CDS.1019 | -
CDP-diacylglycerol synthetase (n-C14:1) | CTP + proton + 1,2-ditetradec-7-enoyl-sn-glycerol 3-phosphate => CDP-1,2-ditetradec-7-enoylglycerol + Diphosphate | cytosol | 2.7.7.41 | ERR1022384.contigs.RAST.CDS.1598 | -
Phosphatidylglycerol synthase (n-C14:1) | CDP-1,2-ditetradec-7-enoylglycerol + Glycerol 3-phosphate => CMP + proton + Phosphatidylglycerophosphate (ditetradec-7-enoyl, n-C14:1) | cytosol | 2.7.8.5 | ERR1022384.contigs.RAST.CDS.1086 or ERR1022384.contigs.RAST.CDS.2846 | -
phosphatidylglycerol phosphate phosphatase (n-C14:1) | Water + Phosphatidylglycerophosphate (ditetradec-7-enoyl, n-C14:1) => Phosphatidylglycerol (ditetradec-7-enoyl, n-C14:1) + hydrogenphosphate | cytosol | 3.1.3.27 | ERR1022384.contigs.RAST.CDS.1441 | -
Phosphatidylserine syntase (n-C14:1) | CDP-1,2-ditetradec-7-enoylglycerol + L-serine => CMP + proton + phosphatidylserine (ditetradec-7-enoyl, n-C14:1) | cytosol | 2.7.8.8 | ERR1022384.contigs.RAST.CDS.1385 | -
Phosphatidylserine decarboxylase (n-C14:1) | proton + phosphatidylserine (ditetradec-7-enoyl, n-C14:1) => Carbon dioxide + phosphatidylethanolamine (ditetradec-7-enoyl, n-C14:1) | cytosol | 4.1.1.65 | ERR1022384.contigs.RAST.CDS.1386 | -
Lysophospholipase L1 (2-acylglycerophosphotidate, n-C14:1) | 1-tetradec-7-enoyl-sn-glycerol 3-phosphate + Water => Glycerol 3-phosphate + proton + tetradecenoate (n-C14:1) | cytosol | 3.1.1.5 | ERR1022384.contigs.RAST.CDS.194 or ERR1022384.contigs.RAST.CDS.1653 | -
glycerol-3-phosphate acyltransferase (C16:0) | Glycerol 3-phosphate + Palmitoyl-ACP (n-C16:0ACP) => 1-hexadecanoyl-sn-glycerol 3-phosphate + acyl carrier protein | cytosol | 2.3.1.15 | ERR1022384.contigs.RAST.CDS.2828 and ERR1022384.contigs.RAST.CDS.2984 | -
palmitoyl-1-acylglycerol-3-phosphate O-acyltransferase | 1-hexadecanoyl-sn-glycerol 3-phosphate + Palmitoyl-CoA (n-C16:0CoA) => Coenzyme A + 1,2-dihexadecanoyl-sn-glycerol 3-phosphate | cytosol | 2.3.1.51 | ERR1022384.contigs.RAST.CDS.1019 or ERR1022384.contigs.RAST.CDS.1783 | -
CDP-diacylglycerol synthetase (n-C16:0) | CTP + proton + 1,2-dihexadecanoyl-sn-glycerol 3-phosphate => CDP-1,2-dihexadecanoylglycerol + Diphosphate | cytosol | 2.7.7.41 | ERR1022384.contigs.RAST.CDS.1598 | -
Phosphatidylglycerol synthase (n-C16:0) | CDP-1,2-dihexadecanoylglycerol + Glycerol 3-phosphate => CMP + proton + Phosphatidylglycerophosphate (dihexadecanoyl, n-C16:0) | cytosol | 2.7.8.5 | ERR1022384.contigs.RAST.CDS.2846 or ERR1022384.contigs.RAST.CDS.1086 | -
phosphatidylglycerol phosphate phosphatase (n-C16:0) | Water + Phosphatidylglycerophosphate (dihexadecanoyl, n-C16:0) => Phosphatidylglycerol (dihexadecanoyl, n-C16:0) + hydrogenphosphate | cytosol | 3.1.3.27 | ERR1022384.contigs.RAST.CDS.1441 | -
Phosphatidylserine syntase (n-C16:0) | CDP-1,2-dihexadecanoylglycerol + L-serine => CMP + proton + phosphatidylserine (dihexadecanoyl, n-C16:0) | cytosol | 2.7.8.8 | ERR1022384.contigs.RAST.CDS.1385 | -
Phosphatidylserine decarboxylase (n-C16:0) | proton + phosphatidylserine (dihexadecanoyl, n-C16:0) => Carbon dioxide + phosphatidylethanolamine (dihexadecanoyl, n-C16:0) | cytosol | 4.1.1.65 | ERR1022384.contigs.RAST.CDS.1386 | -
1-hexadecanoyl-sn-glycerol 3-phosphate O-acyltransferase (n-C16:0) | 1-hexadecanoyl-sn-glycerol 3-phosphate + Palmitoyl-ACP (n-C16:0ACP) => acyl carrier protein + 1,2-dihexadecanoyl-sn-glycerol 3-phosphate | cytosol | 2.3.1.51 | ERR1022384.contigs.RAST.CDS.1019 or ERR1022384.contigs.RAST.CDS.1783 | -
Lysophospholipase L1 (2-acylglycerophosphotidate, n-C16:0) | 1-hexadecanoyl-sn-glycerol 3-phosphate + Water => Glycerol 3-phosphate + proton + Hexadecanoate (n-C16:0) | cytosol | 3.1.1.5 | ERR1022384.contigs.RAST.CDS.194 or ERR1022384.contigs.RAST.CDS.1653 | -
glycerol-3-phosphate acyltransferase (C16:1) | Glycerol 3-phosphate + cis-hexadec-9-enoyl-[acyl-carrier protein] (n-C16:1) => 1-hexadec-9-enoyl-sn-glycerol 3-phosphate + acyl carrier protein | cytosol | 2.3.1.15 | ERR1022384.contigs.RAST.CDS.2984 and ERR1022384.contigs.RAST.CDS.2828 | -
1-hexadec-7-enoyl-sn-glycerol 3-phosphate O-acyltransferase (n-C16:1) | 1-hexadec-9-enoyl-sn-glycerol 3-phosphate + cis-hexadec-9-enoyl-[acyl-carrier protein] (n-C16:1) => acyl carrier protein + 1,2-dihexadec-9-enoyl-sn-glycerol 3-phosphate | cytosol | 2.3.1.51 | ERR1022384.contigs.RAST.CDS.1783 or ERR1022384.contigs.RAST.CDS.1019 | -
CDP-diacylglycerol synthetase (n-C16:1) | CTP + proton + 1,2-dihexadec-9-enoyl-sn-glycerol 3-phosphate => CDP-1,2-dihexadec-9-enoylglycerol + Diphosphate | cytosol | 2.7.7.41 | ERR1022384.contigs.RAST.CDS.1598 | -
Phosphatidylglycerol synthase (n-C16:1) | CDP-1,2-dihexadec-9-enoylglycerol + Glycerol 3-phosphate => CMP + proton + Phosphatidylglycerophosphate (dihexadec-9-enoyl, n-C16:1) | cytosol | 2.7.8.5 | ERR1022384.contigs.RAST.CDS.1086 or ERR1022384.contigs.RAST.CDS.2846 | -
phosphatidylglycerol phosphate phosphatase (n-C16:1) | Water + Phosphatidylglycerophosphate (dihexadec-9-enoyl, n-C16:1) => Phosphatidylglycerol (dihexadec-9-enoyl, n-C16:1) + hydrogenphosphate | cytosol | 3.1.3.27 | ERR1022384.contigs.RAST.CDS.1441 | -
Phosphatidylserine syntase (n-C16:1) | CDP-1,2-dihexadec-9-enoylglycerol + L-serine => CMP + proton + phosphatidylserine (dihexadec-9-enoyl, n-C16:1) | cytosol | 2.7.8.8 | ERR1022384.contigs.RAST.CDS.1385 | -
Phosphatidylserine decarboxylase (n-C16:1) | proton + phosphatidylserine (dihexadec-9-enoyl, n-C16:1) => Carbon dioxide + phosphatidylethanolamine (dihexadec-9enoyl, n-C16:1) | cytosol | 4.1.1.65 | ERR1022384.contigs.RAST.CDS.1386 | -
Lysophospholipase L1 (2-acylglycerophosphotidate, n-C16:1) | 1-hexadec-9-enoyl-sn-glycerol 3-phosphate + Water => Glycerol 3-phosphate + proton + Hexadecenoate (n-C16:1) | cytosol | 3.1.1.5 | ERR1022384.contigs.RAST.CDS.194 or ERR1022384.contigs.RAST.CDS.1653 | -
glycerol-3-phosphate acyltransferase (C18:0) | Glycerol 3-phosphate + Octadecanoyl-ACP (n-C18:0ACP) => 1-octadecanoyl-sn-glycerol 3-phosphate + acyl carrier protein | cytosol | 2.3.1.15 | ERR1022384.contigs.RAST.CDS.2984 and ERR1022384.contigs.RAST.CDS.2828 | -
stearoyl-1-acylglycerol-3-phosphate O-acyltransferase | 1-octadecanoyl-sn-glycerol 3-phosphate + Stearoyl-CoA (n-C18:0CoA) => Coenzyme A + 1,2-dioctadecanoyl-sn-glycerol 3-phosphate | cytosol | 2.3.1.51 | ERR1022384.contigs.RAST.CDS.1783 or ERR1022384.contigs.RAST.CDS.1019 | -
CDP-diacylglycerol synthetase (n-C18:0) | CTP + proton + 1,2-dioctadecanoyl-sn-glycerol 3-phosphate => CDP-1,2-dioctadecanoylglycerol + Diphosphate | cytosol | 2.7.7.41 | ERR1022384.contigs.RAST.CDS.1598 | -
Phosphatidylglycerol synthase (n-C18:0) | CDP-1,2-dioctadecanoylglycerol + Glycerol 3-phosphate => CMP + proton + Phosphatidylglycerophosphate (dioctadecanoyl, n-C18:0) | cytosol | 2.7.8.5 | ERR1022384.contigs.RAST.CDS.2846 or ERR1022384.contigs.RAST.CDS.1086 | -
phosphatidylglycerol phosphate phosphatase (n-C18:0) | Water + Phosphatidylglycerophosphate (dioctadecanoyl, n-C18:0) => Phosphatidylglycerol (dioctadecanoyl, n-C18:0) + hydrogenphosphate | cytosol | 3.1.3.27 | ERR1022384.contigs.RAST.CDS.1441 | -
Phosphatidylserine syntase (n-C18:0) | CDP-1,2-dioctadecanoylglycerol + L-serine => CMP + proton + phosphatidylserine (dioctadecanoyl, n-C18:0) | cytosol | 2.7.8.8 | ERR1022384.contigs.RAST.CDS.1385 | -
Phosphatidylserine decarboxylase (n-C18:0) | proton + phosphatidylserine (dioctadecanoyl, n-C18:0) => Carbon dioxide + phosphatidylethanolamine (dioctadecanoyl, n-C18:0) | cytosol | 4.1.1.65 | ERR1022384.contigs.RAST.CDS.1386 | -
1-octadecanoyl-sn-glycerol 3-phosphate O-acyltransferase (n-C18:0) | 1-octadecanoyl-sn-glycerol 3-phosphate + Octadecanoyl-ACP (n-C18:0ACP) => acyl carrier protein + 1,2-dioctadecanoyl-sn-glycerol 3-phosphate | cytosol | 2.3.1.51 | ERR1022384.contigs.RAST.CDS.1783 or ERR1022384.contigs.RAST.CDS.1019 | -
Lysophospholipase L1 (2-acylglycerophosphotidate, n-C18:0) | 1-octadecanoyl-sn-glycerol 3-phosphate + Water => Glycerol 3-phosphate + proton + octadecanoate (n-C18:0) | cytosol | 3.1.1.5 | ERR1022384.contigs.RAST.CDS.194 or ERR1022384.contigs.RAST.CDS.1653 | -
glycerol-3-phosphate acyltransferase (C18:1) | Glycerol 3-phosphate + cis-octadec-11-enoyl-[acyl-carrier protein] (n-C18:1) => 1-octadec-11-enoyl-sn-glycerol 3-phosphate + acyl carrier protein | cytosol | 2.3.1.15 | ERR1022384.contigs.RAST.CDS.2828 and ERR1022384.contigs.RAST.CDS.2984 | -
1-octadec-7-enoyl-sn-glycerol 3-phosphate O-acyltransferase (n-C18:1) | 1-octadec-11-enoyl-sn-glycerol 3-phosphate + cis-octadec-11-enoyl-[acyl-carrier protein] (n-C18:1) => acyl carrier protein + 1,2-dioctadec-11-enoyl-sn-glycerol 3-phosphate | cytosol | 2.3.1.51 | ERR1022384.contigs.RAST.CDS.1783 or ERR1022384.contigs.RAST.CDS.1019 | -
CDP-diacylglycerol synthetase (n-C18:1) | CTP + proton + 1,2-dioctadec-11-enoyl-sn-glycerol 3-phosphate => CDP-1,2-dioctadec-11-enoylglycerol + Diphosphate | cytosol | 2.7.7.41 | ERR1022384.contigs.RAST.CDS.1598 | -
Phosphatidylglycerol synthase (n-C18:1) | CDP-1,2-dioctadec-11-enoylglycerol + Glycerol 3-phosphate => CMP + proton + Phosphatidylglycerophosphate (dioctadec-11-enoyl, n-C18:1) | cytosol | 2.7.8.5 | ERR1022384.contigs.RAST.CDS.1086 or ERR1022384.contigs.RAST.CDS.2846 | -
phosphatidylglycerol phosphate phosphatase (n-C18:1) | Water + Phosphatidylglycerophosphate (dioctadec-11-enoyl, n-C18:1) => Phosphatidylglycerol (dioctadec-11-enoyl, n-C18:1) + hydrogenphosphate | cytosol | 3.1.3.27 | ERR1022384.contigs.RAST.CDS.1441 | -
Phosphatidylserine syntase (n-C18:1) | CDP-1,2-dioctadec-11-enoylglycerol + L-serine => CMP + proton + phosphatidylserine (dioctadec-11-enoyl, n-C18:1) | cytosol | 2.7.8.8 | ERR1022384.contigs.RAST.CDS.1385 | -
Phosphatidylserine decarboxylase (n-C18:1) | proton + phosphatidylserine (dioctadec-11-enoyl, n-C18:1) => Carbon dioxide + phosphatidylethanolamine (dioctadec-11-enoyl, n-C18:1) | cytosol | 4.1.1.65 | ERR1022384.contigs.RAST.CDS.1386 | -
Lysophospholipase L1 (2-acylglycerophosphotidate, n-C18:1) | 1-octadec-11-enoyl-sn-glycerol 3-phosphate + Water => Glycerol 3-phosphate + proton + octadecenoate (n-C18:1) | cytosol | 3.1.1.5 | ERR1022384.contigs.RAST.CDS.1653 or ERR1022384.contigs.RAST.CDS.194 | -
anteisopentadecanoyl-glycerol-3-phosphate O-acyltransferase | fa4coa,Anteiso-C15:0 CoA Anteisopentadecanoyl-CoA + Glycerol 3-phosphate + proton => 1-anteisopentadecanoyl-sn-glycerol 3-phosphate (12-methyl-tetradecanoyl, anteiso-C15) + Coenzyme A | cytosol | 2.3.1.15 | ERR1022384.contigs.RAST.CDS.2828 and ERR1022384.contigs.RAST.CDS.2984 | -
anteisopentadecanoyl-1-acylglycerol-3-phosphate O-acyltransferase | 1-anteisopentadecanoyl-sn-glycerol 3-phosphate (12-methyl-tetradecanoyl, anteiso-C15) + fa4coa,Anteiso-C15:0 CoA Anteisopentadecanoyl-CoA => Coenzyme A + proton + 1,2-dianteisopentadecanoyl-sn-glycerol 3-phosphate (12-methyl-tetradecanoyl, anteiso-C15) | cytosol | 2.3.1.51 | ERR1022384.contigs.RAST.CDS.1019 or ERR1022384.contigs.RAST.CDS.1783 | -
anteisopentadecanoyl-phosphatidate cytidylyltransferase | CTP + proton + 1,2-dianteisopentadecanoyl-sn-glycerol 3-phosphate (12-methyl-tetradecanoyl, anteiso-C15) => CDP-1,2-dianteisopentadecanoylglycerol (12-methyl-tetradecanoyl, anteiso-C15) + Diphosphate | cytosol | 2.7.7.41 | ERR1022384.contigs.RAST.CDS.1598 | -
anteisopentadecanoyl-CDPdiacylglycerolsn-glycerol-3-phosphate 3-phosphatidyltransferase | CDP-1,2-dianteisopentadecanoylglycerol (12-methyl-tetradecanoyl, anteiso-C15) + Glycerol 3-phosphate => CMP + proton + Phosphatidylglycerophosphate (12-methyl-tetradecanoyl, anteiso-C15) | cytosol | 2.7.8.5 | ERR1022384.contigs.RAST.CDS.1086 or ERR1022384.contigs.RAST.CDS.2846 | -
anteisopentadecanoyl-Phosphatidylglycerophosphate phosphohydrolase | Water + Phosphatidylglycerophosphate (12-methyl-tetradecanoyl, anteiso-C15) => Phosphatidylglycerol (12-methyl-tetradecanoyl, anteiso-C15) + hydrogenphosphate | cytosol | 3.1.3.27 | ERR1022384.contigs.RAST.CDS.1441 | -
anteisopentadecanoyl-CDPdiacylglycerol-serine O-phosphatidyltransferase | CDP-1,2-dianteisopentadecanoylglycerol (12-methyl-tetradecanoyl, anteiso-C15) + L-serine => CMP + proton + Phosphatidylserine (12-methyl-tetradecanoyl, anteiso-C15) | cytosol | 2.7.8.8 | ERR1022384.contigs.RAST.CDS.1385 | -
anteisopentadecanoyl-phosphatidylserine decarboxylase | proton + Phosphatidylserine (12-methyl-tetradecanoyl, anteiso-C15) => Carbon dioxide + Phosphatidylethanolamine (12-methyl-tetradecanoyl, anteiso-C15) | cytosol | 4.1.1.65 | ERR1022384.contigs.RAST.CDS.1386 | -
anteisoheptadecanoyl-glycerol-3-phosphate O-acyltransferase | fa12coa,Anteiso-C17:0 CoA Anteisoheptadecanoyl-CoA + Glycerol 3-phosphate => 1-anteisoheptadecanoyl-sn-glycerol 3-phosphate (14-methyl-hexadecanoyl, anteiso-C17) + Coenzyme A | cytosol | 2.3.1.15 | ERR1022384.contigs.RAST.CDS.2984 and ERR1022384.contigs.RAST.CDS.2828 | -
anteisoheptadecanoyl-1-acylglycerol-3-phosphate O-acyltransferase | 1-anteisoheptadecanoyl-sn-glycerol 3-phosphate (14-methyl-hexadecanoyl, anteiso-C17) + fa12coa,Anteiso-C17:0 CoA Anteisoheptadecanoyl-CoA => Coenzyme A + 1,2-dianteisoheptadecanoyl-sn-glycerol 3-phosphate (14-methyl-hexadecanoyl, anteiso-C17) | cytosol | 2.3.1.51 | ERR1022384.contigs.RAST.CDS.1783 or ERR1022384.contigs.RAST.CDS.1019 | -
anteisoheptadecanoyl-phosphatidate cytidylyltransferase | CTP + proton + 1,2-dianteisoheptadecanoyl-sn-glycerol 3-phosphate (14-methyl-hexadecanoyl, anteiso-C17) => CDP-1,2-dianteisoheptadecanoylglycerol (14-methyl-hexadecanoyl, anteiso-C17) + Diphosphate | cytosol | 2.7.7.41 | ERR1022384.contigs.RAST.CDS.1598 | -
anteisoheptadecanoyl-CDPdiacylglycerolsn-glycerol-3-phosphate 3-phosphatidyltransferase | CDP-1,2-dianteisoheptadecanoylglycerol (14-methyl-hexadecanoyl, anteiso-C17) + Glycerol 3-phosphate => CMP + proton + Phosphatidylglycerophosphate (14-methyl-hexadecanoyl, anteiso-C17) | cytosol | 2.7.8.5 | ERR1022384.contigs.RAST.CDS.1086 or ERR1022384.contigs.RAST.CDS.2846 | -
anteisoheptadecanoyl-Phosphatidylglycerophosphate phosphohydrolase | Water + Phosphatidylglycerophosphate (14-methyl-hexadecanoyl, anteiso-C17) => Phosphatidylglycerol (14-methyl-hexadecanoyl, anteiso-C17) + hydrogenphosphate | cytosol | 3.1.3.27 | ERR1022384.contigs.RAST.CDS.1441 | -

Subsystem: Glycerophospholipid metabolism